A KEGG organism pathway
Organism: Mixta gaviniae (Prokaryotes > Bacteria > Enterobacteria > Mixta)
The steps and any description are KEGG's general ones. This genome's genes are matched to them by orthology.

## Reaction sequence 1 (genes listed for only part of it)
1) Palmitoyl-CoA => trans-Hexadec-2-enoyl-CoA. Palmitoyl-CoA + FAD <=> trans-Hexadec-2-enoyl-CoA + FADH2 (R01279, EC 1.3.99.-). Catalysed by acyl-CoA dehydrogenase: fadE (C2E15_05135).
2) trans-Hexadec-2-enoyl-CoA <=> (S)-3-Hydroxyhexadecanoyl-CoA. (S)-3-Hydroxyhexadecanoyl-CoA <=> trans-Hexadec-2-enoyl-CoA + H2O (R04738, EC 4.2.1.17). Catalysed by 3-hydroxyacyl-CoA dehydrogenase / enoyl-CoA hydratase / 3-hydroxybutyryl-CoA epimerase: fadJ (C2E15_14730); 3-hydroxyacyl-CoA dehydrogenase / enoyl-CoA hydratase / 3-hydroxybutyryl-CoA epimerase / enoyl-CoA isomerase: C2E15_20065.
3) (S)-3-Hydroxyhexadecanoyl-CoA <=> 3-Oxopalmitoyl-CoA. (S)-3-Hydroxyhexadecanoyl-CoA + NAD+ <=> 3-Oxopalmitoyl-CoA + NADH + H+ (R04737, EC 1.1.1.35). Catalysed by 3-hydroxyacyl-CoA dehydrogenase / enoyl-CoA hydratase / 3-hydroxybutyryl-CoA epimerase: fadJ; 3-hydroxyacyl-CoA dehydrogenase / enoyl-CoA hydratase / 3-hydroxybutyryl-CoA epimerase / enoyl-CoA isomerase: C2E15_20065.
4) 3-Oxopalmitoyl-CoA <=> Tetradecanoyl-CoA + Acetyl-CoA. Tetradecanoyl-CoA + Acetyl-CoA <=> CoA + 3-Oxopalmitoyl-CoA (R03991, EC 2.3.1.16). Catalysed by acetyl-CoA acyltransferase: fadI (C2E15_14735), C2E15_20070.
5) Tetradecanoyl-CoA => trans-Tetradec-2-enoyl-CoA. Tetradecanoyl-CoA + FAD <=> trans-Tetradec-2-enoyl-CoA + FADH2 (R03990, EC 1.3.99.-). Catalysed by acyl-CoA dehydrogenase: fadE.
6) trans-Tetradec-2-enoyl-CoA <=> (S)-3-Hydroxytetradecanoyl-CoA. (S)-3-Hydroxytetradecanoyl-CoA <=> trans-Tetradec-2-enoyl-CoA + H2O (R04740, EC 4.2.1.17). Catalysed by 3-hydroxyacyl-CoA dehydrogenase / enoyl-CoA hydratase / 3-hydroxybutyryl-CoA epimerase: fadJ; 3-hydroxyacyl-CoA dehydrogenase / enoyl-CoA hydratase / 3-hydroxybutyryl-CoA epimerase / enoyl-CoA isomerase: C2E15_20065.
7) (S)-3-Hydroxytetradecanoyl-CoA <=> 3-Oxotetradecanoyl-CoA. (S)-3-Hydroxytetradecanoyl-CoA + NAD+ <=> 3-Oxotetradecanoyl-CoA + NADH (R04739, EC 1.1.1.35). Catalysed by 3-hydroxyacyl-CoA dehydrogenase / enoyl-CoA hydratase / 3-hydroxybutyryl-CoA epimerase: fadJ; 3-hydroxyacyl-CoA dehydrogenase / enoyl-CoA hydratase / 3-hydroxybutyryl-CoA epimerase / enoyl-CoA isomerase: C2E15_20065.
8) 3-Oxotetradecanoyl-CoA <=> Lauroyl-CoA + Acetyl-CoA. Lauroyl-CoA + Acetyl-CoA <=> CoA + 3-Oxotetradecanoyl-CoA (R03858, EC 2.3.1.16). Catalysed by acetyl-CoA acyltransferase: fadI, C2E15_20070.
9) Lauroyl-CoA => 2-trans-Dodecenoyl-CoA. Lauroyl-CoA + FAD <=> 2-trans-Dodecenoyl-CoA + FADH2 (R03857, EC 1.3.99.-). Catalysed by acyl-CoA dehydrogenase: fadE.
10) 2-trans-Dodecenoyl-CoA <=> (S)-3-Hydroxydodecanoyl-CoA. (S)-3-Hydroxydodecanoyl-CoA <=> 2-trans-Dodecenoyl-CoA + H2O (R04170, EC 4.2.1.17). Catalysed by 3-hydroxyacyl-CoA dehydrogenase / enoyl-CoA hydratase / 3-hydroxybutyryl-CoA epimerase: fadJ; 3-hydroxyacyl-CoA dehydrogenase / enoyl-CoA hydratase / 3-hydroxybutyryl-CoA epimerase / enoyl-CoA isomerase: C2E15_20065.
11) (S)-3-Hydroxydodecanoyl-CoA <=> 3-Oxododecanoyl-CoA. (S)-3-Hydroxydodecanoyl-CoA + NAD+ <=> 3-Oxododecanoyl-CoA + NADH + H+ (R04741, EC 1.1.1.35). Catalysed by 3-hydroxyacyl-CoA dehydrogenase / enoyl-CoA hydratase / 3-hydroxybutyryl-CoA epimerase: fadJ; 3-hydroxyacyl-CoA dehydrogenase / enoyl-CoA hydratase / 3-hydroxybutyryl-CoA epimerase / enoyl-CoA isomerase: C2E15_20065.
12) 3-Oxododecanoyl-CoA <=> Decanoyl-CoA + Acetyl-CoA. Decanoyl-CoA + Acetyl-CoA <=> CoA + 3-Oxododecanoyl-CoA (R04742, EC 2.3.1.16). Catalysed by acetyl-CoA acyltransferase: fadI, C2E15_20070.
13) Decanoyl-CoA => trans-Dec-2-enoyl-CoA. Decanoyl-CoA + FAD <=> trans-Dec-2-enoyl-CoA + FADH2 (R04754, EC 1.3.99.-). Catalysed by acyl-CoA dehydrogenase: fadE.
14) trans-Dec-2-enoyl-CoA <=> (S)-Hydroxydecanoyl-CoA. (S)-Hydroxydecanoyl-CoA <=> trans-Dec-2-enoyl-CoA + H2O (R04744, EC 4.2.1.17). Catalysed by 3-hydroxyacyl-CoA dehydrogenase / enoyl-CoA hydratase / 3-hydroxybutyryl-CoA epimerase: fadJ; 3-hydroxyacyl-CoA dehydrogenase / enoyl-CoA hydratase / 3-hydroxybutyryl-CoA epimerase / enoyl-CoA isomerase: C2E15_20065.
15) (S)-Hydroxydecanoyl-CoA <=> 3-Oxodecanoyl-CoA. Reaction R04743. No gene is listed for this step.
16) 3-Oxodecanoyl-CoA <=> Octanoyl-CoA + Acetyl-CoA. Octanoyl-CoA + Acetyl-CoA <=> CoA + 3-Oxodecanoyl-CoA (R03778, EC 2.3.1.16). Catalysed by acetyl-CoA acyltransferase: fadI, C2E15_20070.
17) Octanoyl-CoA => trans-Oct-2-enoyl-CoA. Octanoyl-CoA + FAD <=> trans-Oct-2-enoyl-CoA + FADH2 (R03777, EC 1.3.99.-). Catalysed by acyl-CoA dehydrogenase: fadE.
18) trans-Oct-2-enoyl-CoA <=> (S)-3-Hydroxyoctanoyl-CoA. (S)-3-Hydroxyoctanoyl-CoA <=> trans-Oct-2-enoyl-CoA + H2O (R04746, EC 4.2.1.17). Catalysed by 3-hydroxyacyl-CoA dehydrogenase / enoyl-CoA hydratase / 3-hydroxybutyryl-CoA epimerase: fadJ; 3-hydroxyacyl-CoA dehydrogenase / enoyl-CoA hydratase / 3-hydroxybutyryl-CoA epimerase / enoyl-CoA isomerase: C2E15_20065.
19) (S)-3-Hydroxyoctanoyl-CoA <=> 3-Oxooctanoyl-CoA. (S)-3-Hydroxyoctanoyl-CoA + NAD+ <=> 3-Oxooctanoyl-CoA + NADH + H+ (R04745, EC 1.1.1.35). Catalysed by 3-hydroxyacyl-CoA dehydrogenase / enoyl-CoA hydratase / 3-hydroxybutyryl-CoA epimerase: fadJ; 3-hydroxyacyl-CoA dehydrogenase / enoyl-CoA hydratase / 3-hydroxybutyryl-CoA epimerase / enoyl-CoA isomerase: C2E15_20065.
20) 3-Oxooctanoyl-CoA <=> Hexanoyl-CoA + Acetyl-CoA. Hexanoyl-CoA + Acetyl-CoA <=> CoA + 3-Oxooctanoyl-CoA (R04747, EC 2.3.1.16). Catalysed by acetyl-CoA acyltransferase: fadI, C2E15_20070.
21) Hexanoyl-CoA => trans-Hex-2-enoyl-CoA. Hexanoyl-CoA + FAD <=> trans-Hex-2-enoyl-CoA + FADH2 (R04751, EC 1.3.99.-). Catalysed by acyl-CoA dehydrogenase: fadE.
22) trans-Hex-2-enoyl-CoA <=> (S)-Hydroxyhexanoyl-CoA. (S)-Hydroxyhexanoyl-CoA <=> trans-Hex-2-enoyl-CoA + H2O (R04749, EC 4.2.1.17). Catalysed by 3-hydroxyacyl-CoA dehydrogenase / enoyl-CoA hydratase / 3-hydroxybutyryl-CoA epimerase: fadJ; 3-hydroxyacyl-CoA dehydrogenase / enoyl-CoA hydratase / 3-hydroxybutyryl-CoA epimerase / enoyl-CoA isomerase: C2E15_20065.
23) (S)-Hydroxyhexanoyl-CoA <=> 3-Oxohexanoyl-CoA. (S)-Hydroxyhexanoyl-CoA + NAD+ <=> 3-Oxohexanoyl-CoA + NADH + H+ (R04748, EC 1.1.1.35). Catalysed by 3-hydroxyacyl-CoA dehydrogenase / enoyl-CoA hydratase / 3-hydroxybutyryl-CoA epimerase: fadJ; 3-hydroxyacyl-CoA dehydrogenase / enoyl-CoA hydratase / 3-hydroxybutyryl-CoA epimerase / enoyl-CoA isomerase: C2E15_20065.
24) 3-Oxohexanoyl-CoA <=> Butanoyl-CoA + Acetyl-CoA. Acetyl-CoA + Butanoyl-CoA <=> CoA + 3-Oxohexanoyl-CoA (R01177, EC 2.3.1.16). Catalysed by acetyl-CoA acyltransferase: fadI, C2E15_20070.
25) Butanoyl-CoA => Crotonoyl-CoA. Butanoyl-CoA + FAD <=> FADH2 + Crotonoyl-CoA (R01175, EC 1.3.99.-). Catalysed by acyl-CoA dehydrogenase: fadE.
26) Crotonoyl-CoA <=> (S)-3-Hydroxybutanoyl-CoA. (S)-3-Hydroxybutanoyl-CoA <=> Crotonoyl-CoA + H2O (R03026, EC 4.2.1.17). Catalysed by 3-hydroxyacyl-CoA dehydrogenase / enoyl-CoA hydratase / 3-hydroxybutyryl-CoA epimerase: fadJ; 3-hydroxyacyl-CoA dehydrogenase / enoyl-CoA hydratase / 3-hydroxybutyryl-CoA epimerase / enoyl-CoA isomerase: C2E15_20065.
27) (S)-3-Hydroxybutanoyl-CoA <=> Acetoacetyl-CoA. (S)-3-Hydroxybutanoyl-CoA + NAD+ <=> Acetoacetyl-CoA + NADH + H+ (R01975, EC 1.1.1.35). Catalysed by 3-hydroxyacyl-CoA dehydrogenase / enoyl-CoA hydratase / 3-hydroxybutyryl-CoA epimerase: fadJ; 3-hydroxyacyl-CoA dehydrogenase / enoyl-CoA hydratase / 3-hydroxybutyryl-CoA epimerase / enoyl-CoA isomerase: C2E15_20065.
28) Acetoacetyl-CoA <=> Acetyl-CoA. 2 Acetyl-CoA <=> CoA + Acetoacetyl-CoA (R00238, EC 2.3.1.16). Catalysed by acetyl-CoA acyltransferase: fadI, C2E15_20070.

## Further reactions
* Hexadecanoic acid <=> Palmitoyl-CoA. ATP + Hexadecanoic acid + CoA <=> AMP + Palmitoyl-CoA + Diphosphate (R01280, EC 6.2.1.3). Catalysed by long-chain-fatty-acid---CoA ligase: C2E15_05080, C2E15_11810.
* (S)-3-Hydroxybutanoyl-CoA <=> (R)-3-Hydroxybutanoyl-CoA (R03276, EC 5.1.2.3). Catalysed by 3-hydroxyacyl-CoA dehydrogenase / enoyl-CoA hydratase / 3-hydroxybutyryl-CoA epimerase: fadJ; 3-hydroxyacyl-CoA dehydrogenase / enoyl-CoA hydratase / 3-hydroxybutyryl-CoA epimerase / enoyl-CoA isomerase: C2E15_20065.
* Acyl-carrier protein + Long-chain fatty acid <=> Long-chain acyl-[acyl-carrier protein]. ATP + Long-chain fatty acid + Acyl-carrier protein <=> AMP + Diphosphate + Long-chain acyl-[acyl-carrier protein] (R01406, EC 6.2.1.20). Catalysed by acyl-[acyl-carrier-protein]-phospholipid O-acyltransferase / long-chain-fatty-acid--[acyl-carrier-protein] ligase: C2E15_17090.
* cis,cis-3,6-Dodecadienoyl-CoA <=> trans,cis-Lauro-2,6-dienoyl-CoA (R04756, EC 5.3.3.8). Catalysed by 3-hydroxyacyl-CoA dehydrogenase / enoyl-CoA hydratase / 3-hydroxybutyryl-CoA epimerase / enoyl-CoA isomerase: C2E15_20065.
* Primary alcohol <=> Aldehyde. Primary alcohol + NAD+ <=> Aldehyde + NADH + H+ (R00623, EC 1.1.1.1). Catalysed by S-(hydroxymethyl)glutathione dehydrogenase / alcohol dehydrogenase: C2E15_13915; acetaldehyde dehydrogenase / alcohol dehydrogenase: C2E15_11445; alcohol dehydrogenase, propanol-preferring: C2E15_01210.

Name of this pathway: Fatty acid degradation - Mixta gaviniae
KEGG pathway pgz00071
Class: Metabolism > Lipid metabolism

## Modules complete in this genome
* beta-Oxidation, acyl-CoA synthesis (M00086)
* beta-Oxidation (M00087)
